Protein lipoylation via endogenous pathway in Pichia membranifaciens NRRL Y-2026

Class: Protein modification. Proteins placed by automatic annotation (unreviewed entries).

Sub-pathway: protein N(6)-(lipoyl)lysine from octanoyl-[acyl-carrier-protein]
Step 2 of 2: lipoyl synthase (EC 2.8.1.8). Genes: PICMEDRAFT_57922 (A0A1E3NP52)
  [[Fe-S] cluster scaffold protein carrying a second [4Fe-4S](2+) cluster] + N(6)-octanoyl-L-lysyl-[protein] + 2 oxidized [2Fe-2S]-[ferredoxin] + 2 S-adenosyl-L-methionine + 4 H(+) = [[Fe-S] cluster scaffold protein] + N(6)-[(R)-dihydrolipoyl]-L-lysyl-[protein] + 4 Fe(3+) + 2 hydrogen sulfide + 2 5'-deoxyadenosine + 2 L-methionine + 2 reduced [2Fe-2S]-[ferredoxin] [RHEA:16585]

Not placed at a step:
Other members. Genes: PICMEDRAFT_22121 (A0A1E3NH80)
